Target: Snx4
Organism: Mus musculus (translated from human by orthology)
Evidence: text mining, prediction, high-throughput screens or automatic expansion of pathway diagrams; not curated as such by hand
Identifier: Q91YJ2
Protein name: Sorting nexin-4

Text-mined or predicted regulation:
Transcription factors without a cited paper, each regulates transcription of Snx4: E2f4, Egr1, Fos, Foxa1, Gata2, Gata3, Hnf4a, Mitf, Sox2, Tfap2c [PAZAR, DoRothEA confidence D]; Foxj2 [ReMap, DoRothEA confidence D]; Stat1 [ARACNe-GTEx, PAZAR, DoRothEA confidence D]